2-deoxy-D-ribose 1-phosphate degradation in Chelonoidis abingdonii

Class: Carbohydrate degradation. Proteins placed by automatic annotation (unreviewed entries).

Sub-pathway: D-glyceraldehyde 3-phosphate and acetaldehyde from 2-deoxy-alpha-D-ribose 1-phosphate
Step 2 of 2: deoxyribose-phosphate aldolase (EC 4.1.2.4). Genes: DERA (A0A8C0GMU0)
  2-deoxy-D-ribose 5-phosphate = D-glyceraldehyde 3-phosphate + acetaldehyde [RHEA:12821]
